UDP-N-acetyl-alpha-D-glucosamine biosynthesis in Idiomarina seosinensis

Class: Nucleotide-sugar biosynthesis. Proteins placed by automatic annotation (unreviewed entries).

Sub-pathway: UDP-N-acetyl-alpha-D-glucosamine from N-acetyl-alpha-D-glucosamine 1-phosphate
Step 1 of 1: UDP-N-acetylglucosamine diphosphorylase (EC 2.7.7.23); glucosamine-1-phosphate N-acetyltransferase (EC 2.3.1.157). Genes: glmU (CWI81_09065, A0A432ZE65)
  N-acetyl-alpha-D-glucosamine 1-phosphate + UTP + H(+) = UDP-N-acetyl-alpha-D-glucosamine + diphosphate [RHEA:13509]
  alpha-D-glucosamine 1-phosphate + acetyl-CoA = N-acetyl-alpha-D-glucosamine 1-phosphate + CoA + H(+) [RHEA:13725]
